# Taurine and hypotaurine metabolism - Oceanobacillus kimchii
KEGG pathway okm00430
Organism: Oceanobacillus kimchii (Prokaryotes > Bacteria > Bacilli > Oceanobacillus)
Genes are placed on KEGG's reference pathway by orthology. The organism may not use every step.
Only part of this genome's gene assignments is listed here.
Class: Metabolism > Metabolism of other amino acids

Reactions:
* Acetyl-CoA <=> Acetyl phosphate. Acetyl-CoA + Orthophosphate <=> CoA + Acetyl phosphate (R00230, EC 2.3.1.8). Catalysed by phosphate acetyltransferase: pta (ACN6MR_15600).
* Sulfoacetaldehyde => Acetyl phosphate + Sulfite. Sulfoacetaldehyde + Orthophosphate <=> Acetyl phosphate + Sulfite (R05651, EC 2.3.3.15). Catalysed by sulfoacetaldehyde acetyltransferase: xsc (ACN6MR_14710).
* L-Alanine <=> Pyruvate. L-Alanine + NAD+ + H2O <=> Pyruvate + Ammonia + NADH + H+ (R00396, EC 1.4.1.1). Catalysed by alanine dehydrogenase: ald (ACN6MR_11010), ald (ACN6MR_16685).

Modules complete in this genome:
* Phosphate acetyltransferase-acetate kinase pathway, acetyl-CoA => acetate (M00579)
